Lysine biosynthesis in Candidatus Francisella endociliophora
Subsystem of KBase model GCF_000764555.1, a genome-scale metabolic model of Candidatus Francisella endociliophora. It holds 5 reactions and 2 genes.
The model file names no subsystems; reactions are grouped by the subsystem or pathway that their identifiers have in BiGG, VMH, KEGG or MetaCyc, so a group may be only a fragment of its pathway.

1. rxn03012, EC 3.5.99.-
   L-2-Amino-6-oxopimelate -> H2O + H+ + tetrahydrodipicolinate  (cytosol)

2. UDP-N-acetylmuramoyl-L-alanyl-D-glutamate:(L)-meso-2,6-diaminoheptanedioate gamma-ligase (ADP-forming), EC 6.3.2.13
   ATP + meso-2,6-Diaminopimelate + UDP-N-acetylmuramoyl-L-alanyl-D-glutamate -> ADP + Phosphate + H+ + UDP-N-acetylmuramoyl-L-alanyl-D-gamma-glutamyl-meso-2-6-diaminopimelate  (cytosol)
   Genes: QI37_RS03890

3. UDP-N-acetylmuramoyl-L-alanyl-D-glutamyl-meso-2,6-diaminoheptanedioate:D-alanyl-D-alanine ligase(ADP-forming), EC 6.3.2.10, 6.3.2.15
   ATP + Ala-Ala + UDP-N-acetylmuramoyl-L-alanyl-D-gamma-glutamyl-meso-2-6-diaminopimelate -> ADP + Phosphate + H+ + UDP-N-acetylmuramoyl-L-alanyl-D-glutamyl-6-carboxy-L-lysyl-D-alanyl- D-alanine  (cytosol)

4. meso-2,6-diaminoheptanedioate carboxy-lyase (L-lysine-forming), EC 4.1.1.20
   H+ + meso-2,6-Diaminopimelate -> CO2 + L-Lysine  (cytosol)
   Genes: QI37_RS07995

5. 2,3,4,5-Tetrahydrodipicolinate:NADP+ oxidoreductase, EC 1.3.1.26
   NADPH + H+ + Dihydrodipicolinate -> NADP + tetrahydrodipicolinate  (cytosol)

Genes: QI37_RS03890, QI37_RS07995